# Two-component system - Protaetiibacter intestinalis
KEGG pathway lyd02020
Organism: Protaetiibacter intestinalis (Prokaryotes > Bacteria > Actinomycetota > Protaetiibacter)
The steps and any description are KEGG's general ones. This genome's genes are matched to them by orthology.
Class: Environmental Information Processing > Signal transduction

[Interactions and regulation (reference wiring, genes placed by orthology)]
Orthophosphate is linked to D7I47_03590 [senX3] (relation type not given).
D7I47_03590 [senX3] activates D7I47_03585 [regX3] by phosphorylation.
D7I47_03585 [regX3] induces expression of pstS and D7I47_03590 [senX3].
CO is linked to D7I47_01320 [devS] (relation type not given).
D7I47_01320 [devS] activates D7I47_01325 [devR] by phosphorylation.
Nitric oxide is linked to D7I47_01320 [devS] (relation type not given).
D7I47_02140 [mtrB] activates D7I47_02145 [mtrA] by phosphorylation.
D7I47_02145 [mtrA] induces expression of dnaA.

[Genes]
D7I47_03590: two-component sensor histidine kinase [K07768; EC 2.7.13.3]
D7I47_03585: DNA-binding response regulator [K07776]
pstS (D7I47_03660): phosphate ABC transporter substrate-binding protein PstS [K02040]
D7I47_03780: serine protease [K04771; EC 3.4.21.107]
D7I47_12830: heme A synthase [K02259; EC 1.17.99.9]
D7I47_10705: PDZ domain-containing protein [K08372; EC 3.4.21.-]
D7I47_02140: sensor histidine kinase [K07654; EC 2.7.13.3]
D7I47_02145: DNA-binding response regulator [K07670]
dnaA (D7I47_05870): chromosomal replication initiator protein DnaA [K02313]
D7I47_10965: D-alanyl-D-alanine carboxypeptidase family protein [K07260; EC 3.4.17.14]
D7I47_09545: anaerobic C4-dicarboxylate transporter [K07792]
D7I47_01320: GAF domain-containing protein [K07682; EC 2.7.13.3]
D7I47_01325: DNA-binding response regulator [K07695]
D7I47_08265: TadA family conjugal transfer-associated ATPase [K02283; EC 7.4.2.8]
D7I47_10880: CpaF family protein [K02283; EC 7.4.2.8]
D7I47_08270: hypothetical protein [K12510]
D7I47_10885: type II secretion system protein F [K12510]
D7I47_10890: pilus assembly protein [K12511]
D7I47_02015: glutamine synthetase [K01915; EC 6.3.1.2]
D7I47_12455: glutamine synthetase [K01915; EC 6.3.1.2]
glnA (D7I47_12485): type I glutamate--ammonia ligase [K01915; EC 6.3.1.2]
D7I47_07090: acetyl-CoA C-acetyltransferase [K00626; EC 2.3.1.9]
D7I47_08435: acetyl-CoA C-acetyltransferase [K00626; EC 2.3.1.9]
D7I47_04430: prepilin-type N-terminal cleavage/methylation domain-containing protein [K02650]
D7I47_09515: glutaminase [K01425; EC 3.5.1.2]
D7I47_01290: cytochrome ubiquinol oxidase subunit I [K00425; EC 7.1.1.7]
cydB (D7I47_01285): cytochrome d ubiquinol oxidase subunit II [K00426; EC 7.1.1.7]
D7I47_02595: low molecular weight phosphatase family protein [K25307; EC 3.1.3.48]
D7I47_05680: low molecular weight phosphotyrosine protein phosphatase [K25307; EC 3.1.3.48]
D7I47_08855: hypothetical protein [K01791; EC 5.1.3.14]
